Arginine and proline metabolism in Marivirga tractuosa DSM 4126
Subsystem of EMBL GEMs Marivirga tractuosa DSM 4126, a genome-scale metabolic model of Marivirga tractuosa DSM 4126. It holds 23 reactions and 20 genes.
The model file names no subsystems; reactions are grouped by the subsystem or pathway that their identifiers have in BiGG, VMH, KEGG or MetaCyc, so a group may be only a fragment of its pathway.

reaction | equation | compartment | EC | gene rule | PMID
Acetylornithine deacetylase | N2-Acetyl-L-ornithine + H2O → Acetate + Ornithine | cytosol | 3.5.1.16 | WP_013453671.1 | -
Ornithine carbamoyltransferase | Carbamoyl phosphate + Ornithine ⇌ L-Citrulline + H+ + Phosphate | cytosol | 2.1.3.3 | WP_013453669.1 | -
Argininosuccinate synthase | L-Aspartate + ATP + L-Citrulline → AMP + N(omega)-(L-Arginino)succinate + H+ + Diphosphate | cytosol | 6.3.4.5 | WP_013453667.1 | -
Argininosuccinate lyase | N(omega)-(L-Arginino)succinate ⇌ L-Arginine + Fumarate | cytosol | 4.3.2.1 | WP_013453672.1 | -
Arginine decarboxylase | L-Arginine + H+ → Agmatine + CO2 | cytosol | 4.1.1.19 | WP_013455360.1 | -
Agmatinase | Agmatine + H2O → Putrescine + Urea | cytosol | 3.5.3.11 | WP_013455661.1 | -
Putrescine Transaminase | 2-Oxoglutarate + Putrescine → 4-Aminobutanal + L-Glutamate | cytosol | 2.6.1.82 | WP_013453030.1 | -
Aminobutyraldehyde dehydrogenase | 4-Aminobutanal + H2O + NAD+ → 4-Aminobutanoate + 2 H+ + NADH | cytosol | 1.2.1.3 | WP_013454352.1 | -
N-acetylglutamate synthase | Acetyl-CoA + L-Glutamate → N-Acetyl-L-glutamate + CoA + H+ | cytosol | 2.3.1.1 | - | -
Acetylglutamate kinase | N-Acetyl-L-glutamate + ATP → N-Acetyl-L-glutamyl 5-phosphate + ADP | cytosol | 2.7.2.8 | WP_013453670.1 | -
N-acetyl-g-glutamyl-phosphate reductase | N-Acetyl-L-glutamate 5-semialdehyde + NADP+ + Phosphate ⇌ N-Acetyl-L-glutamyl 5-phosphate + H+ + NADPH | cytosol | 1.2.1.38 | WP_013453668.1 | -
Acetylornithine transaminase | N2-Acetyl-L-ornithine + 2-Oxoglutarate ⇌ N-Acetyl-L-glutamate 5-semialdehyde + L-Glutamate | cytosol | 2.6.1.11 | WP_013453030.1 | -
N-acetylornithine deacetylase | N-Acetyl-L-glutamate 5-semialdehyde + H2O → Acetate + L-Glutamate 5-semialdehyde | cytosol | - | WP_013453671.1 | -
L-glutamate 5-semialdehyde dehydratase (spontaneous) | L-Glutamate 5-semialdehyde → 1-Pyrroline-5-carboxylate + H+ + H2O | cytosol | - | none (spontaneous) | -
1-pyrroline-5-carboxylate dehydrogenase | 1-Pyrroline-5-carboxylate + 2 H2O + NAD+ → L-Glutamate + H+ + NADH | cytosol | 1.5.1.12 | WP_013453396.1 or WP_013455243.1 | -
Glutamate 5-kinase | ATP + L-Glutamate → ADP + L-Glutamate 5-phosphate | cytosol | 2.7.2.11 | WP_013455654.1 | -
Glutamate-5-semialdehyde dehydrogenase | L-Glutamate 5-phosphate + H+ + NADPH → L-Glutamate 5-semialdehyde + NADP+ + Phosphate | cytosol | 1.2.1.41 | WP_013455655.1 | -
Pyrroline-5-carboxylate reductase | 1-Pyrroline-5-carboxylate + 2 H+ + NADPH → NADP+ + L-Proline | cytosol | 1.5.1.2 | WP_041650890.1 | -
Proline dehydrogenase | FAD + L-Proline → 1-Pyrroline-5-carboxylate + FADH2 + H+ | cytosol | 1.5.99.8 | WP_013453396.1 | -
Ornithine transaminase | 2-Oxoglutarate + Ornithine → L-Glutamate + L-Glutamate 5-semialdehyde | cytosol | 2.6.1.13 | WP_013453030.1 or WP_013454147.1 | -
Carbamoyl-phosphate synthase (glutamine-hydrolysing) | 2 ATP + L-Glutamine + H2O + Bicarbonate → 2 ADP + Carbamoyl phosphate + L-Glutamate + 2 H+ + Phosphate | cytosol | 6.3.5.5 | WP_013453858.1 or WP_013455179.1 or (WP_013453858.1 and WP_013455179.1) | -
Succinate-semialdehyde dehydrogenase (NAD) | H2O + NAD+ + Succinic semialdehyde → 2 H+ + NADH + Succinate | cytosol | 1.2.1.24 | WP_013452683.1 | -
Succinate-semialdehyde dehydrogenase (NADP) | H2O + NADP+ + Succinic semialdehyde → 2 H+ + NADPH + Succinate | cytosol | 1.2.1.79 | WP_013452683.1 or WP_013452762.1 | -